Pathway: Two-component system - Alistipes ihumii
KEGG pathway aiu02020
Organism: Alistipes ihumii (Prokaryotes > Bacteria > Bacteroidota > Alistipes)
Derived from the reference map by orthology, which does not show that the pathway is active here.
Class: Environmental Information Processing > Signal transduction

Interactions and regulation (reference wiring, genes placed by orthology):
  Key: -> activation, -| inhibition, => induced expression, =| repressed expression, --- binding, -+- dissociation, ..> indirect effect, -/- lost interaction, ... state change.
  Orthophosphate is linked to NQ491_07215 [phoR] (relation type not given)
  NQ491_07215 [phoR] -> NQ491_01570 [phoB1] (phosphorylation)
  NQ491_01570 [phoB1] => NQ491_10825 [ALP]
  Potassium cation -> NQ491_09225 [kdpD]

Genes:
  NQ491_07215: ATP-binding protein [K07636; EC 2.7.13.3]
  NQ491_01570: response regulator transcription factor [K07658]
  NQ491_10825: alkaline phosphatase [K01077; EC 3.1.3.1]
  NQ491_07540: PstS family phosphate ABC transporter substrate-binding protein [K02040]
  NQ491_09225: sensor protein KdpD [K07646; EC 2.7.13.3]
  kdpA (NQ491_09260): potassium-transporting ATPase subunit KdpA [K01546]
  kdpB (NQ491_09265): potassium-transporting ATPase subunit KdpB [K01547; EC 7.2.2.6]
  NQ491_09220: K(+)-transporting ATPase subunit C [K01548]
  kdpC (NQ491_09270): potassium-transporting ATPase subunit KdpC [K01548]
  dnaA (NQ491_02470): chromosomal replication initiator protein DnaA [K02313]
  NQ491_08610: P-II family nitrogen regulator [K04751]
  NQ491_02635: glutamine synthetase III [K01915; EC 6.3.1.2]
  NQ491_08625: glutamine synthetase III [K01915; EC 6.3.1.2]
  NQ491_08650: sigma-54 dependent transcriptional regulator [K07713]
  rpoN (NQ491_03180): RNA polymerase factor sigma-54 [K03092]
  glsA (NQ491_01780): glutaminase A [K01425; EC 3.5.1.2]
  NQ491_00245: cytochrome ubiquinol oxidase subunit I [K00425; EC 7.1.1.7]
  NQ491_00240: cytochrome d ubiquinol oxidase subunit II [K00426; EC 7.1.1.7]
  NQ491_01330: TolC family protein [K12340]
  NQ491_01730: TolC family protein [K12340]
  NQ491_01915: TolC family protein [K12340]
  NQ491_03280: TolC family protein [K12340]
  NQ491_05140: TolC family protein [K12340]
  NQ491_07060: TolC family protein [K12340]
  NQ491_07250: TolC family protein [K12340]
  NQ491_11170: TolC family protein [K12340]
  NQ491_11160: low molecular weight phosphotyrosine protein phosphatase [K25307; EC 3.1.3.48]
  wecB (NQ491_07715): UDP-N-acetylglucosamine 2-epimerase (non-hydrolyzing) [K01791; EC 5.1.3.14]
  wecB (NQ491_11155): UDP-N-acetylglucosamine 2-epimerase (non-hydrolyzing) [K01791; EC 5.1.3.14]
  wecC (NQ491_11150): UDP-N-acetyl-D-mannosamine dehydrogenase [K02472; EC 1.1.1.336]
  NQ491_08455: RNA polymerase sigma-70 factor [K23514]
